One subsystem of AGORA2 Klebsiella oxytoca CAV1374, a genome-scale metabolic model of Klebsiella oxytoca CAV1374, version 2.01: 8 reactions and 15 genes.
Reactions are grouped by the subsystem they have in other AGORA2 strains.

1. (5-Glutamyl)-peptide:amino-acid 5-glutamyltransferase, EC 2.3.2.2
   L-3-Cyanoalanine + L-glutamate + H+ <-> gamma-Glutamyl-beta-cyanoalanine + H2O  (cytoplasm)
   Genes: Klebsiella_oxytoca_CAV1374__.RAST.CDS.4233 or Klebsiella_oxytoca_CAV1374__.RAST.CDS.761

2. (5-Glutamyl)-peptide:amino-acid 5-glutamyltransferase, EC 2.3.2.2
   L-3-Cyanoalanine + L-glutamate + 2 H+ -> gamma-Glutamyl-3-aminopropiononitrile + CO2 + H2O  (cytoplasm)
   Genes: Klebsiella_oxytoca_CAV1374__.RAST.CDS.761 or Klebsiella_oxytoca_CAV1374__.RAST.CDS.4233

3. Alanyl Aminopeptidase (Cys-Gly), EC 3.4.11.1, 3.4.11.2, 3.4.11.23, 3.4.13.-, 3.4.13.18
   L-cysteinylglycine + H2O -> L-cysteine + Glycine  (cytoplasm)
   Genes: Klebsiella_oxytoca_CAV1374__.RAST.CDS.5425 or Klebsiella_oxytoca_CAV1374__.RAST.CDS.3318 or Klebsiella_oxytoca_CAV1374__.RAST.CDS.5900 or Klebsiella_oxytoca_CAV1374__.RAST.CDS.3255 or Klebsiella_oxytoca_CAV1374__.RAST.CDS.4377 or Klebsiella_oxytoca_CAV1374__.RAST.CDS.5363 or Klebsiella_oxytoca_CAV1374__.RAST.CDS.4570 or Klebsiella_oxytoca_CAV1374__.RAST.CDS.1928 or Klebsiella_oxytoca_CAV1374__.RAST.CDS.4570

4. Gamma-Glutamylcysteine Synthetase, EC 6.3.2.2
   ATP + L-cysteine + L-glutamate -> ADP + gamma-L-Glutamyl-L-cysteine + H+ + phosphate  (cytoplasm)
   Genes: Klebsiella_oxytoca_CAV1374__.RAST.CDS.1688

5. Glutathione Synthetase, EC 6.3.2.3
   ATP + gamma-L-Glutamyl-L-cysteine + Glycine -> ADP + Reduced glutathione + H+ + phosphate  (cytoplasm)
   Genes: Klebsiella_oxytoca_CAV1374__.RAST.CDS.1254

6. Glutathione Peroxidase, EC 1.11.1.9
   2 Reduced glutathione + Hydrogen peroxide -> Oxidized glutathione + 2 H2O  (cytoplasm)
   Genes: Klebsiella_oxytoca_CAV1374__.RAST.CDS.3051 or Klebsiella_oxytoca_CAV1374__.RAST.CDS.2833

7. glutathione disulfide reductase, EC 1.8.1.7
   2 Reduced glutathione + NADP+ <-> Oxidized glutathione + H+ + NADPH  (cytoplasm)
   Genes: Klebsiella_oxytoca_CAV1374__.RAST.CDS.670

8. Gamma-glutamyltransferase, EC 2.3.2.2
   L-cysteinylglycine + L-glutamate -> Reduced glutathione + H2O  (cytoplasm)
   Genes: Klebsiella_oxytoca_CAV1374__.RAST.CDS.761 or Klebsiella_oxytoca_CAV1374__.RAST.CDS.4233

Genes: Klebsiella_oxytoca_CAV1374__.RAST.CDS.4233, Klebsiella_oxytoca_CAV1374__.RAST.CDS.761, Klebsiella_oxytoca_CAV1374__.RAST.CDS.5425, Klebsiella_oxytoca_CAV1374__.RAST.CDS.3318, Klebsiella_oxytoca_CAV1374__.RAST.CDS.5900, Klebsiella_oxytoca_CAV1374__.RAST.CDS.3255, Klebsiella_oxytoca_CAV1374__.RAST.CDS.4377, Klebsiella_oxytoca_CAV1374__.RAST.CDS.5363, Klebsiella_oxytoca_CAV1374__.RAST.CDS.4570, Klebsiella_oxytoca_CAV1374__.RAST.CDS.1928, Klebsiella_oxytoca_CAV1374__.RAST.CDS.1688, Klebsiella_oxytoca_CAV1374__.RAST.CDS.3051, Klebsiella_oxytoca_CAV1374__.RAST.CDS.2833, Klebsiella_oxytoca_CAV1374__.RAST.CDS.670, Klebsiella_oxytoca_CAV1374__.RAST.CDS.1254

Subsystem: Glutathione metabolism